One subsystem of EMBL GEMs Bifidobacterium biavatii DSM 23969, a genome-scale metabolic model of Bifidobacterium biavatii DSM 23969: 20 reactions and 20 genes.
The model file names no subsystems; reactions are grouped by the subsystem or pathway that their identifiers have in BiGG, VMH, KEGG or MetaCyc, so a group may be only a fragment of its pathway.

1. 3-deoxy-D-arabino-heptulosonate 7-phosphate synthetase, EC 2.5.1.54
   D-Erythrose 4-phosphate + H2O + Phosphoenolpyruvate => 2-Dehydro-3-deoxy-D-arabino-heptonate 7-phosphate + Phosphate  (cytosol)
   Genes: WP_033494015.1 or WP_033494666.1

2. 3-dehydroquinate synthase, EC 4.2.3.4
   2-Dehydro-3-deoxy-D-arabino-heptonate 7-phosphate => 3-Dehydroquinate + Phosphate  (cytosol)
   Genes: WP_033495643.1

3. 3-dehydroquinate dehydratase, irreversible, EC 4.2.1.10
   3-Dehydroquinate => 3-Dehydroshikimate + H2O  (cytosol)
   Genes: WP_033492030.1 or WP_033495567.1

4. Shikimate dehydrogenase, EC 1.1.1.282
   3-Dehydroshikimate + H+ + Nicotinamide adenine dinucleotide phosphate - reduced <=> Nicotinamide adenine dinucleotide phosphate + Shikimate  (cytosol)
   Genes: WP_033493649.1

5. Shikimate kinase, EC 2.7.1.71
   ATP + Shikimate => ADP + H+ + Shikimate 5-phosphate  (cytosol)

6. 3-phosphoshikimate 1-carboxyvinyltransferase, EC 2.5.1.19
   Phosphoenolpyruvate + Shikimate 5-phosphate <=> 5-O-(1-Carboxyvinyl)-3-phosphoshikimate + Phosphate  (cytosol)
   Genes: WP_033495628.1

7. Chorismate synthase, EC 4.2.3.5
   5-O-(1-Carboxyvinyl)-3-phosphoshikimate => Chorismate + Phosphate  (cytosol)
   Genes: WP_033495569.1

8. Anthranilate synthase, EC 4.1.3.27
   Chorismate + L-Glutamine => Anthranilate + L-Glutamate + H+ + Pyruvate  (cytosol)
   Genes: WP_033493665.1

9. Anthranilate phosphoribosyltransferase, EC 2.4.2.18
   Anthranilate + 5-Phospho-alpha-D-ribose 1-diphosphate => Diphosphate + N-(5-Phospho-D-ribosyl)anthranilate  (cytosol)
   Genes: WP_033492044.1

10. Phosphoribosylanthranilate isomerase (irreversible), EC 5.3.1.24
   N-(5-Phospho-D-ribosyl)anthranilate => 1-(2-Carboxyphenylamino)-1-deoxy-D-ribulose 5-phosphate  (cytosol)
   Genes: WP_033495117.1

11. Indole-3-glycerol-phosphate synthase, EC 4.1.1.48
   1-(2-Carboxyphenylamino)-1-deoxy-D-ribulose 5-phosphate + H+ => C'-(3-Indolyl)-glycerol 3-phosphate + CO2 + H2O  (cytosol)

12. Tryptophan synthase (indoleglycerol phosphate), EC 4.2.1.20
   C'-(3-Indolyl)-glycerol 3-phosphate + L-Serine => Glyceraldehyde 3-phosphate + H2O + L-Tryptophan  (cytosol)
   Genes: WP_033493668.1 and WP_033493669.1

13. Tryptophan synthase (indoleglycerol phosphate), EC 4.2.1.20
   C'-(3-Indolyl)-glycerol 3-phosphate => Glyceraldehyde 3-phosphate + Indole  (cytosol)
   Genes: WP_033493668.1 and WP_033493669.1

14. Tryptophan synthase (indole), EC 4.2.1.20
   Indole + L-Serine => H2O + L-Tryptophan  (cytosol)
   Genes: WP_033493668.1 and WP_033493669.1

15. Phenylalanine transaminase, EC 2.6.1.9
   2-Oxoglutarate + L-Phenylalanine <=> L-Glutamate + Phenylpyruvate  (cytosol)
   Genes: WP_033493466.1 or WP_033493836.1 or WP_033493879.1 or WP_051923693.1

16. Tyrosine transaminase, EC 2.6.1.1, 2.6.1.5, 2.6.1.57
   2-Oxoglutarate + L-Tyrosine <=> 3-(4-Hydroxyphenyl)pyruvate + L-Glutamate  (cytosol)
   Genes: WP_033493466.1 or WP_033493836.1 or WP_033493879.1

17. Chorismate mutase, EC 5.4.99.5
   Chorismate => Prephenate  (cytosol)
   Genes: WP_033494450.1 or WP_051923935.1

18. Prephenate dehydrogenase, EC 1.3.1.12
   Nicotinamide adenine dinucleotide + Prephenate => 3-(4-Hydroxyphenyl)pyruvate + CO2 + Nicotinamide adenine dinucleotide - reduced  (cytosol)
   Genes: WP_033494450.1 or WP_033494915.1

19. Prephenate dehydratase, EC 4.2.1.91
   H+ + Prephenate => CO2 + H2O + Phenylpyruvate  (cytosol)
   Genes: WP_051923935.1

20. Indole 3 pyruvate decarboxylase, EC 4.1.1.74
   H+ + Indolepyruvate <=> CO2 + Indole 3 acetaldehyde  (cytosol)

Genes: WP_033492044.1, WP_033493665.1, WP_033494450.1, WP_051923935.1, WP_033495569.1, WP_033494015.1, WP_033494666.1, WP_033495643.1, WP_033492030.1, WP_033495567.1, WP_033493466.1, WP_033493836.1, WP_033493879.1, WP_051923693.1, WP_033494915.1, WP_033495117.1, WP_033495628.1, WP_033493649.1, WP_033493668.1, WP_033493669.1

Subsystem: Tyrosine, Tryptophan, and Phenylalanine Metabolism